Flagellar assembly - Erythrobacter neustonensis
KEGG pathway pns02040
Organism: Erythrobacter neustonensis (Prokaryotes > Bacteria > Alphaproteobacteria > Erythrobacter)
Derived from the reference map by orthology, which does not show that the pathway is active here.
Class: Cellular Processes > Cell motility

[Genes]
- A9D12_06060: flagellar hook-basal body complex protein FliE [K02408]
- A9D12_06065: flagellar M-ring protein FliF [K02409]
- A9D12_06070: hypothetical protein [K02410]
- A9D12_06075: hypothetical protein [K02411]
- fliI (A9D12_06080): flagellum-specific ATP synthase FliI [K02412; EC 7.4.2.8]
- A9D12_06095: flagellar basal body-associated protein FliL [K02415]
- A9D12_06100: hypothetical protein [K02416]
- A9D12_06105: flagellar motor switch protein FliN [K02417]
- A9D12_06110: flagellar biogenesis protein [K02418]
- A9D12_06115: flagellar biosynthetic protein FliP [K02419]
- A9D12_06120: flagellar biosynthetic protein FliQ [K02420]
- A9D12_06125: flagellar biosynthetic protein FliR [K02421]
- A9D12_05940: flagellar biosynthesis protein FlhA [K02400]
- A9D12_06130: flagellar biosynthesis protein [K02401]
- A9D12_05960: hypothetical protein [K02386]
- A9D12_05980: flagellar basal-body rod protein FlgB [K02387]
- A9D12_05985: flagellar basal body rod protein FlgC [K02388]
- A9D12_05990: hypothetical protein [K02389]
- A9D12_05995: flagellar biosynthesis protein FlgE [K02390]
- A9D12_06000: flagellar biosynthesis protein FlgF [K02391]
- A9D12_06005: flagellar basal-body rod protein FlgG [K02392]
- A9D12_06010: flagellar biosynthesis protein FlgH [K02393]
- A9D12_06015: flagellar biosynthesis protein FlgI [K02394]
- A9D12_06020: hypothetical protein [K02395]
- A9D12_06025: flagellar hook-associated protein FlgK [K02396]
- A9D12_06030: hypothetical protein [K02397]
- A9D12_06050: flagellin [K02406]
- A9D12_06135: hypothetical protein [K02407]
- A9D12_05975: hypothetical protein [K02556]
- A9D12_06035: flagellar motor stator protein MotA [K02556]
- A9D12_05955: hypothetical protein [K02398]
- A9D12_11810: RNA polymerase sigma factor RpoD [K03086]
- A9D12_03925: RNA polymerase sigma-54 factor [K03092]
- A9D12_06055: sigma-54-dependent Fis family transcriptional regulator [K10943]
- A9D12_05935: RNA polymerase subunit sigma [K02405]
